Glycolysis in Aaosphaeria arxii CBS 175.79

Class: Carbohydrate degradation. Proteins placed by automatic annotation (unreviewed entries).

Sub-pathway: D-glyceraldehyde 3-phosphate and glycerone phosphate from D-glucose
Step 1 of 4: hexokinase (EC 2.7.1.1). Genes: BU24DRAFT_425762 (A0A6A5XGF3)
  a D-hexose + ATP = a D-hexose 6-phosphate + ADP + H(+) [RHEA:22740]
  D-fructose + ATP = D-fructose 6-phosphate + ADP + H(+) [RHEA:16125]
Step 2 of 4: glucose-6-phosphate isomerase (EC 5.3.1.9). Genes: pgi (BU24DRAFT_419020, A0A6A5Y3K8)
  alpha-D-glucose 6-phosphate = beta-D-fructose 6-phosphate [RHEA:11816]
Step 3 of 4: 6-phosphofructokinase (EC 2.7.1.11). Genes: BU24DRAFT_347597 (A0A6A5XSK9)
  beta-D-fructose 6-phosphate + ATP = beta-D-fructose 1,6-bisphosphate + ADP + H(+) [RHEA:16109]
Step 4 of 4: fructose-bisphosphate aldolase (EC 4.1.2.13). Genes: BU24DRAFT_380194 (A0A6A5X9P9), BU24DRAFT_451900 (A0A6A5XQH9), BU24DRAFT_370086 (A0A6A5XT90), BU24DRAFT_439436 (A0A6A5Y0T0), BU24DRAFT_417668 (A0A6A5Y9C1)
  beta-D-fructose 1,6-bisphosphate = D-glyceraldehyde 3-phosphate + dihydroxyacetone phosphate [RHEA:14729]

Sub-pathway: D-glyceraldehyde 3-phosphate from glycerone phosphate
Step 1 of 1: triose-phosphate isomerase (EC 5.3.1.1). Genes: BU24DRAFT_426566 (A0A6A5XF38), BU24DRAFT_418922 (A0A6A5Y244)
  D-glyceraldehyde 3-phosphate = dihydroxyacetone phosphate [RHEA:18585]

Sub-pathway: pyruvate from D-glyceraldehyde 3-phosphate
Step 1 of 5: glyceraldehyde-3-phosphate dehydrogenase (phosphorylating) (EC 1.2.1.12); glyceraldehyde-3-phosphate dehydrogenase (NAD(P)(+)) (phosphorylating) (EC 1.2.1.59). Genes: BU24DRAFT_184381 (A0A6A5XSS5), BU24DRAFT_422945 (A0A6A5XTB5)
  D-glyceraldehyde 3-phosphate + phosphate + NAD(+) = (2R)-3-phospho-glyceroyl phosphate + NADH + H(+) [RHEA:10300]
Step 3 of 5: phosphoglycerate mutase (2,3-diphosphoglycerate-dependent) (EC 5.4.2.11); phosphoglycerate mutase (2,3-diphosphoglycerate-independent) (EC 5.4.2.12). Genes: BU24DRAFT_436003 (A0A6A5XF90)
  (2R)-2-phosphoglycerate = (2R)-3-phosphoglycerate [RHEA:15901]
Step 4 of 5: phosphopyruvate hydratase (EC 4.2.1.11). Genes: BU24DRAFT_462160 (A0A6A5XRX8)
  (2R)-2-phosphoglycerate = phosphoenolpyruvate + H2O [RHEA:10164]
Step 5 of 5: pyruvate kinase (EC 2.7.1.40). Genes: BU24DRAFT_457901 (A0A6A5YAE2)
  pyruvate + ATP = phosphoenolpyruvate + ADP + H(+) [RHEA:18157]

Not placed at a step:
Other members. Genes: BU24DRAFT_381911 (A0A6A5X6Z6), BU24DRAFT_420283 (A0A6A5XY90), BU24DRAFT_431604 (A0A6A5Y3B0), BU24DRAFT_342330 (A0A6A5Y4K1)
